Protoheme biosynthesis in Paramylibacter kogurei

Class: Porphyrin-containing compound metabolism. Proteins placed by automatic annotation (unreviewed entries).

Sub-pathway: protoheme from protoporphyrin-IX
Step 1 of 1: protoporphyrin ferrochelatase (EC 4.98.1.1); coproporphyrin ferrochelatase (EC 4.99.1.9). Genes: hemH (BFP76_11605, A0A2G5KB10)
  heme b + 2 H(+) = protoporphyrin IX + Fe(2+) [RHEA:22584]
  Fe-coproporphyrin III + 2 H(+) = coproporphyrin III + Fe(2+) [RHEA:49572]
